Phenylalanine, tyrosine and tryptophan biosynthesis - Enterococcus cecorum
KEGG pathway ecec00400
Organism: Enterococcus cecorum (Prokaryotes > Bacteria > Bacilli > Enterococcus)
The steps and any description are KEGG's general ones. This genome's genes are matched to them by orthology.
Class: Metabolism > Amino acid metabolism

## Tryptophan biosynthesis, chorismate => tryptophan (module M00023, complete in this genome)
1. Chorismate => Anthranilate. Chorismate + Ammonia <=> Anthranilate + Pyruvate + H2O (R00985, EC 4.1.3.27). Catalysed by anthranilate synthase component I: trpE (NCTC12421_01970); anthranilate synthase component II: carA_2 (NCTC12421_01971). Alternatively: Chorismate + L-Glutamine <=> Anthranilate + Pyruvate + L-Glutamate (R00986, EC 4.1.3.27). Catalysed by anthranilate synthase component I: trpE; anthranilate synthase component II: carA_2.
2. Anthranilate <=> N-(5-Phospho-D-ribosyl)anthranilate. N-(5-Phospho-D-ribosyl)anthranilate + Diphosphate <=> Anthranilate + 5-Phospho-alpha-D-ribose 1-diphosphate (R01073, EC 2.4.2.18). Catalysed by anthranilate phosphoribosyltransferase: trpD2 (NCTC12421_01972).
3. N-(5-Phospho-D-ribosyl)anthranilate <=> 1-(2-Carboxyphenylamino)-1-deoxy-D-ribulose 5-phosphate (R03509, EC 5.3.1.24). Catalysed by phosphoribosylanthranilate isomerase: trpF (NCTC12421_01974).
4. 1-(2-Carboxyphenylamino)-1-deoxy-D-ribulose 5-phosphate <=> Indoleglycerol phosphate. 1-(2-Carboxyphenylamino)-1-deoxy-D-ribulose 5-phosphate <=> Indoleglycerol phosphate + CO2 + H2O (R03508, EC 4.1.1.48). Catalysed by indole-3-glycerol phosphate synthase: trpC (NCTC12421_01973).
5. Indoleglycerol phosphate <=> L-Tryptophan. L-Serine + Indoleglycerol phosphate <=> L-Tryptophan + D-Glyceraldehyde 3-phosphate + H2O (R02722, EC 4.2.1.20). Catalysed by tryptophan synthase alpha chain: trpA (NCTC12421_01976); tryptophan synthase beta chain: trpB (NCTC12421_01975).

## Shikimate pathway, phosphoenolpyruvate + erythrose-4P => chorismate (module M00022, partly present)
1. Phosphoenolpyruvate + D-Erythrose 4-phosphate => 2-Dehydro-3-deoxy-D-arabino-heptonate 7-phosphate. Phosphoenolpyruvate + D-Erythrose 4-phosphate + H2O <=> 2-Dehydro-3-deoxy-D-arabino-heptonate 7-phosphate + Orthophosphate (R01826, EC 2.5.1.54). Catalysed by 3-deoxy-7-phosphoheptulonate synthase: aroF_1 (NCTC12421_00486); 3-deoxy-7-phosphoheptulonate synthase: aroF_2 (NCTC12421_01271).
2. 2-Dehydro-3-deoxy-D-arabino-heptonate 7-phosphate => 3-Dehydroquinate. 2-Dehydro-3-deoxy-D-arabino-heptonate 7-phosphate <=> 3-Dehydroquinate + Orthophosphate (R03083, EC 4.2.3.4). Catalysed by 3-dehydroquinate synthase: aroB (NCTC12421_01270).
3. 3-Dehydroquinate <=> 3-Dehydroshikimate. 3-Dehydroquinate <=> 3-Dehydroshikimate + H2O (R03084, EC 4.2.1.10). Catalysed by 3-dehydroquinate dehydratase I: aroD (NCTC12421_01619).
4. 3-Dehydroshikimate <=> Shikimate. Reaction R02413. No gene is listed for this step.
5. Shikimate => Shikimate 3-phosphate. Reaction R02412. No gene is listed for this step.
6. Shikimate 3-phosphate <=> 5-O-(1-Carboxyvinyl)-3-phosphoshikimate. Phosphoenolpyruvate + Shikimate 3-phosphate <=> Orthophosphate + 5-O-(1-Carboxyvinyl)-3-phosphoshikimate (R03460, EC 2.5.1.19). Catalysed by 3-phosphoshikimate 1-carboxyvinyltransferase: aroA (NCTC12421_01267).
7. 5-O-(1-Carboxyvinyl)-3-phosphoshikimate => Chorismate. 5-O-(1-Carboxyvinyl)-3-phosphoshikimate <=> Chorismate + Orthophosphate (R01714, EC 4.2.3.5). Catalysed by chorismate synthase: aroC (NCTC12421_01269).

## Further reactions
- Prephenate => Phenylpyruvate. Prephenate <=> Phenylpyruvate + H2O + CO2 (R01373, EC 4.2.1.51). Catalysed by prephenate dehydratase: pheA (NCTC12421_01266).
- Phenylpyruvate <=> L-Phenylalanine. L-Phenylalanine + 2-Oxoglutarate <=> Phenylpyruvate + L-Glutamate (R00694, EC 2.6.1.9). Catalysed by histidinol-phosphate aminotransferase: hisC (NCTC12421_00912).
- Prephenate <=> 3-(4-Hydroxyphenyl)pyruvate. Prephenate + NAD+ <=> 3-(4-Hydroxyphenyl)pyruvate + CO2 + NADH + H+ (R01728, EC 1.3.1.12). Catalysed by prephenate dehydrogenase: tyrC (NCTC12421_01268).
- 3-(4-Hydroxyphenyl)pyruvate <=> L-Tyrosine. L-Tyrosine + 2-Oxoglutarate <=> 3-(4-Hydroxyphenyl)pyruvate + L-Glutamate (R00734, EC 2.6.1.9). Catalysed by histidinol-phosphate aminotransferase: hisC.
- L-Arogenate => L-Phenylalanine. L-Arogenate <=> L-Phenylalanine + H2O + CO2 (R00691, EC 4.2.1.51). Catalysed by prephenate dehydratase: pheA.
- Indoleglycerol phosphate <=> Indole. Indoleglycerol phosphate <=> Indole + D-Glyceraldehyde 3-phosphate (R02340, EC 4.2.1.20). Catalysed by tryptophan synthase alpha chain: trpA; tryptophan synthase beta chain: trpB.
- Indole => L-Tryptophan. L-Serine + Indole <=> L-Tryptophan + H2O (R00674, EC 4.2.1.20). Catalysed by tryptophan synthase alpha chain: trpA; tryptophan synthase beta chain: trpB.

## Modules complete in this genome
- Tryptophan biosynthesis, chorismate => tryptophan (M00023)
